A KEGG organism pathway
Organism: Salinicoccus bachuensis (Prokaryotes > Bacteria > Bacilli > Salinicoccus)
Projected from a reference pathway through KEGG orthologs, so not all of it need apply to this organism.
Only part of this genome's gene assignments is listed here.

[Reaction sequence 1]
(1) ADP => dADP. dADP + Thioredoxin disulfide + H2O <=> Thioredoxin + ADP (R02017, EC 1.17.4.1). Catalysed by ribonucleoside-diphosphate reductase alpha chain: nrdE (RQP18_02010); ribonucleoside-diphosphate reductase beta chain: nrdF (RQP18_02015).
(2) dADP => dATP. ATP + dADP <=> ADP + dATP (R01137, EC 2.7.4.6). Catalysed by nucleoside-diphosphate kinase: ndk (RQP18_06970).
(3) New starting compound: GDP => dGDP. dGDP + Thioredoxin disulfide + H2O <=> GDP + Thioredoxin (R02019, EC 1.17.4.1). Catalysed by ribonucleoside-diphosphate reductase alpha chain: nrdE; ribonucleoside-diphosphate reductase beta chain: nrdF.
(4) dGDP => dGTP. ATP + dGDP <=> ADP + dGTP (R01857, EC 2.7.4.6). Catalysed by nucleoside-diphosphate kinase: ndk.
(5) New starting compound: CDP => dCDP. dCDP + Thioredoxin disulfide + H2O <=> Thioredoxin + CDP (R02024, EC 1.17.4.1). Catalysed by ribonucleoside-diphosphate reductase alpha chain: nrdE; ribonucleoside-diphosphate reductase beta chain: nrdF.
(6) dCDP <=> dCTP. ATP + dCDP <=> ADP + dCTP (R02326, EC 2.7.4.6). Catalysed by nucleoside-diphosphate kinase: ndk.
(7) New starting compound: UDP => dUDP. dUDP + Thioredoxin disulfide + H2O <=> Thioredoxin + UDP (R02018, EC 1.17.4.1). Catalysed by ribonucleoside-diphosphate reductase alpha chain: nrdE; ribonucleoside-diphosphate reductase beta chain: nrdF.
(8) dUDP <=> dUTP. ATP + dUDP <=> ADP + dUTP (R02331, EC 2.7.4.6). Catalysed by nucleoside-diphosphate kinase: ndk.

[Reaction sequence 2 (genes listed for only part of it)]
(1) UDP => dUDP. Reaction R02018 (nrdE, nrdF), as in step 7 of reaction sequence 1.
(2) dUDP <=> dUTP. Reaction R02331 (ndk), as in step 8 of reaction sequence 1.
(3) dUTP => dUMP. Reaction R02100.
(4) dUMP => dTMP. Reaction R02101 or R06613.
(5) dTMP => dTDP. ATP + dTMP <=> ADP + dTDP (R02094, EC 2.7.4.9). Catalysed by dTMP kinase: tmk (RQP18_12965).
(6) dTDP <=> dTTP. ATP + dTDP <=> ADP + dTTP (R02093, EC 2.7.4.6). Catalysed by nucleoside-diphosphate kinase: ndk.

[Reaction sequence 3 (genes listed for only part of it)]
(1) UMP <=> UDP. ATP + UMP <=> ADP + UDP (R00158, EC 2.7.4.22). Catalysed by uridylate kinase: pyrH (RQP18_05145).
(2) UDP <=> UTP. ATP + UDP <=> ADP + UTP (R00156, EC 2.7.4.6). Catalysed by nucleoside-diphosphate kinase: ndk.
(3) UTP => CTP. Reaction R00571 or R00573.
(4) CTP <=> CDP. ATP + CDP <=> ADP + CTP (R00570, EC 2.7.4.6). Catalysed by nucleoside-diphosphate kinase: ndk.

[Further reactions]
* L-Glutamine => Carbamoyl phosphate. 2 ATP + L-Glutamine + HCO3- + H2O <=> 2 ADP + Orthophosphate + L-Glutamate + Carbamoyl phosphate (R00575, EC 6.3.5.5). Catalysed by carbamoyl-phosphate synthase small subunit: carA (RQP18_04810).
* Orotate + 5-Phospho-alpha-D-ribose 1-diphosphate <=> Orotidine 5'-phosphate. Orotidine 5'-phosphate + Diphosphate <=> Orotate + 5-Phospho-alpha-D-ribose 1-diphosphate (R01870, EC 2.4.2.10). Catalysed by orotate phosphoribosyltransferase: pyrE (RQP18_04835).
* Orotidine 5'-phosphate => UMP. Orotidine 5'-phosphate <=> UMP + CO2 (R00965, EC 4.1.1.23). Catalysed by orotidine-5'-phosphate decarboxylase: pyrF (RQP18_04830).
* Uracil => UMP. UMP + Diphosphate <=> Uracil + 5-Phospho-alpha-D-ribose 1-diphosphate (R00966, EC 2.4.2.9). Catalysed by uracil phosphoribosyltransferase: upp (RQP18_10735); pyrimidine operon attenuation protein / uracil phosphoribosyltransferase: pyrR (RQP18_04790).
* Uridine => UMP. ATP + Uridine <=> ADP + UMP (R00964, EC 2.7.1.48). Catalysed by uridine kinase: udk (RQP18_05930).
* Uridine => UMP. UTP + Uridine <=> UDP + UMP (R00967). Catalysed by uridine kinase: udk.
* Uridine => UMP. GTP + Uridine <=> GDP + UMP (R00968, EC 2.7.1.48). Catalysed by uridine kinase: udk.
* Uridine => UMP. ITP + Uridine <=> IDP + UMP (R00970). Catalysed by uridine kinase: udk.
* Uridine => UMP. dGTP + Uridine <=> dGDP + UMP (R01880). Catalysed by uridine kinase: udk.
* Uridine => UMP. dTTP + Uridine <=> dTDP + UMP (R02097). Catalysed by uridine kinase: udk.
* Uridine => UMP. dCTP + Uridine <=> dCDP + UMP (R02327). Catalysed by uridine kinase: udk.
* Uridine => UMP. dUTP + Uridine <=> dUDP + UMP (R02332). Catalysed by uridine kinase: udk.
* dUMP => dUDP. ATP + dUMP <=> ADP + dUDP (R02098, EC 2.7.4.9). Catalysed by dTMP kinase: tmk.
* UTP => dUTP. UTP + Formate <=> dUTP + CO2 + H2O (R11635, EC 1.1.98.6). Catalysed by ribonucleoside-triphosphate reductase (formate): nrdD (RQP18_00320).
* Cytidine => CMP. ATP + Cytidine <=> ADP + CMP (R00513, EC 2.7.1.48). Catalysed by uridine kinase: udk.
* Cytidine => CMP. UTP + Cytidine <=> UDP + CMP (R00516). Catalysed by uridine kinase: udk.
* CMP <=> CDP. ATP + CMP <=> ADP + CDP (R00512, EC 2.7.4.25). Catalysed by CMP/dCMP kinase: cmk (RQP18_06915).
* dCMP <=> dCDP. ATP + dCMP <=> ADP + dCDP (R01665, EC 2.7.4.25). Catalysed by CMP/dCMP kinase: cmk.
* 2'-Deoxy-5-hydroxymethylcytidine-5'-diphosphate => 2'-Deoxy-5-hydroxymethylcytidine-5'-triphosphate. 2'-Deoxy-5-hydroxymethylcytidine-5'-diphosphate + ATP <=> 2'-Deoxy-5-hydroxymethylcytidine-5'-triphosphate + ADP (R00139, EC 2.7.4.6). Catalysed by nucleoside-diphosphate kinase: ndk.
* Cytidine => CMP. GTP + Cytidine <=> GDP + CMP (R00517, EC 2.7.1.48). Catalysed by uridine kinase: udk.
* Cytidine => CMP. dATP + Cytidine <=> dADP + CMP (R01548). Catalysed by uridine kinase: udk.
* Cytidine => CMP. dGTP + Cytidine <=> dGDP + CMP (R02091). Catalysed by uridine kinase: udk.
* Cytidine => CMP. dCTP + Cytidine <=> dCDP + CMP (R02371). Catalysed by uridine kinase: udk.
* Cytidine => CMP. dUTP + Cytidine <=> dUDP + CMP (R02372). Catalysed by uridine kinase: udk.
* CTP => dCTP. CTP + Formate <=> dCTP + CO2 + H2O (R11636, EC 1.1.98.6). Catalysed by ribonucleoside-triphosphate reductase (formate): nrdD.

This pathway is Pyrimidine metabolism - Salinicoccus bachuensis.
KEGG pathway sbah00240
Class: Metabolism > Nucleotide metabolism

[Modules complete in this genome]
* Deoxyribonucleotide biosynthesis, ADP/GDP/CDP/UDP => dATP/dGTP/dCTP/dUTP (M00053)
